Organism: Mycobacterium sherrisii. Proteins placed by automatic annotation (unreviewed entries).

Member: glycerol-3-phosphate dehydrogenase [NAD(P)(+)] (EC 1.1.1.94); glycerol-3-phosphate dehydrogenase (NAD(+)) (EC 1.1.1.8). Genes: gpsA (BHQ21_07180, A0A1E3T1B1), gpsA (BHQ21_01590, A0A1E3T7P6)
  sn-glycerol 3-phosphate + NAD(+) = dihydroxyacetone phosphate + NADH + H(+) [RHEA:11092]
  sn-glycerol 3-phosphate + NADP(+) = dihydroxyacetone phosphate + NADPH + H(+) [RHEA:11096]

Pathway: glycerophospholipid metabolism (membrane lipid metabolism) in Mycobacterium sherrisii.
